Lysosome - Pongo abelii (Sumatran orangutan)
KEGG pathway pon04142
Organism: Pongo abelii (Sumatran orangutan) (Eukaryotes > Animals > Mammals > Primates)
Projected from a reference pathway through KEGG orthologs, so not all of it need apply to this organism.
Class: Cellular Processes > Transport and catabolism

Lysosomes are membrane-delimited organelles in animal cells serving as the cell's main digestive compartment to which all sorts of macromolecules are delivered for degradation. They contain more than 40 hydrolases in an acidic environment (pH of about 5). After synthesis in the ER, lysosomal enzymes are decorated with mannose-6-phosphate residues, which are recognized by mannose-6-phosphate receptors in the trans-Golgi network. They are packaged into clathrin-coated vesicles and are transported to late endosomes. Substances for digestion are acquired by the lysosomes via a series of processes including endocytosis, phagocytosis, and autophagy.

## Genes
ATP6V0A1 (100173661): V-type proton ATPase 116 kDa subunit a 1 [K02154]
TCIRG1 (100451994): V-type proton ATPase 116 kDa subunit a 3 [K02154]
ATP6V0A2 (100939293): V-type proton ATPase 116 kDa subunit a 2 isoform X1 [K02154]
ATP6V0A4 (100460887): V-type proton ATPase 116 kDa subunit a [K02154]
ATP6V0D1 (100173531): V-type proton ATPase subunit d 1 [K02146]
ATP6V0D2 (100173359): V-type proton ATPase subunit d 2 [K02146]
ATP6V1H (100173044): V-type proton ATPase subunit H [K02144]
ATP6AP1 (100173990): V-type proton ATPase subunit S1 [K03662]
ATP6V0C (100452031): V-type proton ATPase 16 kDa proteolipid subunit c [K02155]
ATP6V0B (100440396): V-type proton ATPase 21 kDa proteolipid subunit c'' isoform X1 [K03661]
DMXL1 (100448171): dmX-like protein 1 isoform X1 [K24155]
DMXL2 (100440761): dmX-like protein 2 [K24155]
WDR7 (100446424): WD repeat-containing protein 7 [K24738]
NCOA7 (100448771): nuclear receptor coactivator 7 isoform X2 [K25442]
CTSA (100173381): lysosomal protective protein precursor [K13289; EC 3.4.16.5]
CTSB (100173564): cathepsin B precursor [K01363; EC 3.4.22.1]
CTSC (100172530): dipeptidyl peptidase 1 precursor [K01275; EC 3.4.14.1]
CTSD (100172401): cathepsin D precursor [K01379; EC 3.4.23.5]
CTSE (100452388): cathepsin E isoform X1 [K01382; EC 3.4.23.34]
CTSF (100439389): LOW QUALITY PROTEIN: cathepsin F [K01373; EC 3.4.22.41]
CTSG (100436066): cathepsin G [K01319; EC 3.4.21.20]
CTSH (100460934): pro-cathepsin H isoform X1 [K01366; EC 3.4.22.16]
CTSK (100432447): cathepsin K [K01371; EC 3.4.22.38]
CTSL (100450374): procathepsin L [K01365; EC 3.4.22.15]
100452609: putative inactive cathepsin L-like protein CTSL3P [K01365; EC 3.4.22.15]
100440226: LOW QUALITY PROTEIN: cathepsin L1-like [K01365; EC 3.4.22.15]
CTSO (100435624): cathepsin O [K01374; EC 3.4.22.42]
CTSS (100432810): cathepsin S isoform X1 [K01368; EC 3.4.22.27]
CTSV (100439744): cathepsin L2 isoform X2 [K01375; EC 3.4.22.43]
CTSW (100453245): cathepsin W [K08569; EC 3.4.22.-]
CTSZ (100445547): cathepsin Z isoform X1 [K08568; EC 3.4.18.1]
100455134: napsin-A [K08565; EC 3.4.23.-]
100455861: napsin-A [K08565; EC 3.4.23.-]
LGMN (100173793): legumain precursor [K01369; EC 3.4.22.34]
TPP1 (100440001): tripeptidyl-peptidase 1 precursor [K01279; EC 3.4.14.9]
GLA (100444354): alpha-galactosidase A [K01189; EC 3.2.1.22]
GLB1 (100173272): beta-galactosidase precursor [K12309; EC 3.2.1.23]
GAA (100173365): lysosomal alpha-glucosidase precursor [K12316; EC 3.2.1.20]
GBA1 (100174563): glucosylceramidase precursor [K01201; EC 3.2.1.45]
112128502: LOW QUALITY PROTEIN: glucosylceramidase-like [K01201; EC 3.2.1.45]
IDUA (100458752): alpha-L-iduronidase isoform X1 [K01217; EC 3.2.1.76]
NAGA (100450338): alpha-N-acetylgalactosaminidase isoform X1 [K01204; EC 3.2.1.49]
NAGLU (100455729): alpha-N-acetylglucosaminidase [K01205; EC 3.2.1.50]
GALC (100458475): galactocerebrosidase [K01202; EC 3.2.1.46]
GUSB (100173726): beta-glucuronidase precursor [K01195; EC 3.2.1.31]
100439268: beta-glucuronidase isoform X1 [K01195; EC 3.2.1.31]
FUCA2 (100174203): plasma alpha-L-fucosidase precursor [K01206; EC 3.2.1.51]
FUCA1 (100452896): tissue alpha-L-fucosidase [K01206; EC 3.2.1.51]
HEXA (100438794): beta-hexosaminidase subunit alpha precursor [K12373; EC 3.2.1.52]
HEXB (100438599): beta-hexosaminidase subunit beta [K12373; EC 3.2.1.52]
MANBA (100171985): beta-mannosidase precursor [K01192; EC 3.2.1.25]
MAN2B1 (100174476): lysosomal alpha-mannosidase precursor [K12311; EC 3.2.1.24]
NEU1 (100172668): sialidase-1 isoform 1 precursor [K01186; EC 3.2.1.18]
100458070: hyaluronidase-4 [K01197; EC 3.2.1.35]
SPAM1 (100462117): hyaluronidase PH-20 isoform X1 [K01197; EC 3.2.1.35]
HYAL2 (100453650): hyaluronidase-2 [K01197; EC 3.2.1.35]
HYAL1 (100455010): hyaluronidase-1 isoform X1 [K01197; EC 3.2.1.35]
HYAL3 (100455370): hyaluronidase-3 isoform X2 [K01197; EC 3.2.1.35]
100461750: hyaluronidase-4-like [K01197; EC 3.2.1.35]
ARSA (100446820): arylsulfatase A [K01134; EC 3.1.6.8]
ARSB (100457196): arylsulfatase B [K01135; EC 3.1.6.12]
ARSG (100447099): arylsulfatase G isoform X1 [K12381; EC 3.1.6.-]
GALNS (100457027): N-acetylgalactosamine-6-sulfatase isoform X1 [K01132; EC 3.1.6.4]
GNS (100434320): N-acetylglucosamine-6-sulfatase [K01137; EC 3.1.6.14]
IDS (100435640): iduronate 2-sulfatase isoform X2 [K01136; EC 3.1.6.13]
SGSH (100459478): N-sulphoglucosamine sulphohydrolase [K01565; EC 3.10.1.1]
LIPA (100453604): lysosomal acid lipase/cholesteryl ester hydrolase [K01052; EC 3.1.1.13]
PLA2G15 (100172651): group XV phospholipase A2 precursor [K06129; EC 3.1.1.5]
DNASE2 (100171654): deoxyribonuclease-2-alpha precursor [K01158; EC 3.1.22.1]
DNASE2B (100453264): deoxyribonuclease-2-beta [K01158; EC 3.1.22.1]
ACP2 (100174154): lysosomal acid phosphatase precursor [K14410; EC 3.1.3.2]
ACP5 (100458870): tartrate-resistant acid phosphatase type 5 [K14379; EC 3.1.3.2]
SMPD1 (100172518): sphingomyelin phosphodiesterase [K12350; EC 3.1.4.12]
ASAH1 (100171626): acid ceramidase precursor [K12348; EC 3.5.1.23]
AGA (100453921): N(4)-(beta-N-acetylglucosaminyl)-L-asparaginase [K01444; EC 3.5.1.26]
PSAP (100174080): prosaposin isoform 2 [K12382]
PSAPL1 (100939793): proactivator polypeptide-like 1 [K12382]
GM2A (100441787): ganglioside GM2 activator isoform X1 [K12383]
100442697: LOW QUALITY PROTEIN: ganglioside GM2 activator-like [K12383]
PPT2 (100434271): lysosomal thioesterase PPT2 isoform X1 [K01074; EC 3.1.2.22]
PPT1 (100174770): palmitoyl-protein thioesterase 1 precursor [K01074; EC 3.1.2.22]
LAMP1 (100456181): lysosome-associated membrane glycoprotein 1 [K06528]
LAMP2 (100438981): lysosome-associated membrane glycoprotein 2 isoform X2 [K06528]
LAMP3 (100437850): lysosome-associated membrane glycoprotein 3 [K06562]
CD68 (100432829): macrosialin [K06501]
CD63 (100438311): CD63 antigen [K06497]
SCARB2 (100455864): lysosome membrane protein 2 [K12384]
NPC1 (100441015): Niemann-Pick C1 protein [K12385]
NPC2 (100457753): epididymal secretory protein E1 isoform X1 [K13443]
CTNS (100443212): cystinosin isoform X3 [K12386]
SLC17A5 (100460012): sialin isoform X1 [K12301]
SLC11A1 (100446791): natural resistance-associated macrophage protein 1 isoform X1 [K12347]
SLC11A2 (100434194): natural resistance-associated macrophage protein 2 isoform X1 [K21398]
LAPTM4A (100174459): lysosomal-associated transmembrane protein 4A [K12387]
LAPTM5 (100171603): lysosomal-associated transmembrane protein 5 [K12387]
LAPTM4B (100445214): LOW QUALITY PROTEIN: lysosomal-associated transmembrane protein 4B [K12387]
100454242: lysosomal-associated transmembrane protein 4B-like [K12387]
ABCA2 (100461885): ATP-binding cassette sub-family A member 2 isoform X1 [K05642]
ABCB9 (100444287): ATP-binding cassette sub-family B member 9 isoform X1 [K05656]
CD164 (100454546): sialomucin core protein 24 isoform X1 [K06546]
ENTPD4 (100433776): ectonucleoside triphosphate diphosphohydrolase 4 isoform X1 [K12305; EC 3.6.1.6]
SORT1 (100457993): sortilin isoform X1 [K12388]
CLN3 (100457403): battenin isoform X2 [K12389]
CLN5 (100454233): ceroid-lipofuscinosis neuronal protein 5 [K12390]
MFSD8 (100434258): major facilitator superfamily domain-containing protein 8 isoform X1 [K12307]
HGSNAT (100447325): heparan-alpha-glucosaminide N-acetyltransferase isoform X1 [K10532; EC 2.3.1.78]
SUMF1 (100446797): sulfatase-modifying factor 1 isoform X1 [K13444; EC 1.8.3.7]
GNPTAB (100441852): N-acetylglucosamine-1-phosphotransferase subunits alpha/beta isoform X1 [K08239; EC 2.7.8.17]
GNPTG (100455711): N-acetylglucosamine-1-phosphotransferase subunit gamma isoform X1 [K10087]
NAGPA (100458605): N-acetylglucosamine-1-phosphodiester alpha-N-acetylglucosaminidase [K01125; EC 3.1.4.45]
IGF2R (100432010): cation-independent mannose-6-phosphate receptor [K06564]
M6PR (100443312): cation-dependent mannose-6-phosphate receptor [K10089]
CLTA (100461265): clathrin light chain A [K04644]
CLTB (100454415): clathrin light chain B [K04645]
CLTC (100434550): clathrin heavy chain 1 isoform X1 [K04646]
CLTCL1 (100450082): clathrin heavy chain 2 [K04646]
AP1G2 (100441449): AP-1 complex subunit gamma-like 2 isoform X2 [K12391]
AP1G1 (100173736): AP-1 complex subunit gamma-1 [K12391]
AP1B1 (100436759): AP-1 complex subunit beta-1 isoform X1 [K12392]
AP1M1 (100441763): AP-1 complex subunit mu-1 [K12393]
AP1M2 (100442364): AP-1 complex subunit mu-2 isoform X1 [K12393]
AP1S1 (100437759): AP-1 complex subunit sigma-1A [K12394]
AP1S2 (100435994): AP-1 complex subunit sigma-2 isoform X2 [K12394]
AP1S3 (100435961): AP-1 complex subunit sigma-3 isoform X1 [K12395]
AP3D1 (100450198): LOW QUALITY PROTEIN: AP-3 complex subunit delta-1 [K12396]
AP3B1 (100456119): AP-3 complex subunit beta-1 isoform X1 [K12397]
AP3B2 (100453347): AP-3 complex subunit beta-2 isoform X1 [K12397]
AP3M2 (100439972): AP-3 complex subunit mu-2 isoform X1 [K12398]
AP3M1 (100174037): AP-3 complex subunit mu-1 [K12398]
AP3S2 (100171891): AP-3 complex subunit sigma-2 [K12399]
AP3S1 (100440806): AP-3 complex subunit sigma-1 [K12399]
AP4E1 (100438792): AP-4 complex subunit epsilon-1 isoform X1 [K12400]
AP4B1 (100447996): AP-4 complex subunit beta-1 isoform X1 [K12401]
AP4M1 (100174275): AP-4 complex subunit mu-1 [K12402]
AP4S1 (100443568): AP-4 complex subunit sigma-1 isoform X1 [K12403]
GGA3 (100172741): ADP-ribosylation factor-binding protein GGA3 [K12404]
GGA1 (100437381): ADP-ribosylation factor-binding protein GGA1 isoform X1 [K12404]
GGA2 (100455667): uncharacterized protein LOC100455667 [K12404]
MCOLN1 (100453649): mucolipin-1 isoform X1 [K04992]
LITAF (100447960): LOW QUALITY PROTEIN: lipopolysaccharide-induced tumor necrosis factor-alpha factor [K19363]
112131934: lipopolysaccharide-induced tumor necrosis factor-alpha factor-like [K19363]

## Compounds on the reference map, across all species
ATP; ADP; D-Mannose; D-Mannose 6-phosphate

## Related pathways
Other glycan degradation; Glycosaminoglycan degradation; SNARE interactions in vesicular transport; Autophagy - animal; Endocytosis
